D-Amino acid metabolism - Thermoanaerobacter pseudethanolicus
KEGG pathway tpd00470
Organism: Thermoanaerobacter pseudethanolicus (Prokaryotes > Bacteria > Clostridia > Thermoanaerobacter)
Projected from a reference pathway through KEGG orthologs, so not all of it need apply to this organism.
Class: Metabolism > Metabolism of other amino acids

## Reactions
* D-Ornithine <=> (2R,4S)-2,4-Diaminopentanoate (R02461, EC 5.4.3.5). Catalysed by D-ornithine 4,5-aminomutase subunit beta: Teth39_1044; D-ornithine 4,5-aminomutase subunit alpha: Teth39_1043.
* (2R,4S)-2,4-Diaminopentanoate <=> 2-Amino-4-oxopentanoic acid. (2R,4S)-2,4-Diaminopentanoate + H2O + NAD+ <=> 2-Amino-4-oxopentanoic acid + Ammonia + NADH + H+ (R04200, EC 1.4.1.12, 1.4.1.26). Catalysed by 2,4-diaminopentanoate dehydrogenase: Teth39_1040.
* (2R,4S)-2,4-Diaminopentanoate <=> 2-Amino-4-oxopentanoic acid. (2R,4S)-2,4-Diaminopentanoate + NADP+ + H2O <=> 2-Amino-4-oxopentanoic acid + NADPH + Ammonia + H+ (R04201, EC 1.4.1.12). Catalysed by 2,4-diaminopentanoate dehydrogenase: Teth39_1040.
* L-Alanine <=> D-Alanine (R00401, EC 5.1.1.1). Catalysed by alanine racemase: Teth39_0487.
* D-Alanine => D-Alanyl-D-alanine. ATP + 2 D-Alanine <=> ADP + Orthophosphate + D-Alanyl-D-alanine (R01150, EC 6.3.2.4). Catalysed by D-alanine-D-alanine ligase: Teth39_0187, Teth39_2176.
* D-Glutamine => D-Glutamate. D-Glutamine + H2O <=> D-Glutamate + Ammonia (R01579, EC 3.5.1.2). Catalysed by phosphoribosylformylglycinamidine synthase subunit PurQ / glutaminase: Teth39_1714.
* D-Glutamate => UDP-N-acetylmuramoyl-L-alanyl-D-glutamate. ATP + UDP-N-acetylmuramoyl-L-alanine + D-Glutamate <=> ADP + Orthophosphate + UDP-N-acetylmuramoyl-L-alanyl-D-glutamate (R02783, EC 6.3.2.9). Catalysed by UDP-N-acetylmuramoylalanine--D-glutamate ligase: Teth39_0811.
* N-Acetyl-D-glutamate <=> N-Acetyl-L-glutamate (R13097, EC 5.1.1.25). Catalysed by L-Ala-D/L-Glu epimerase / N-acetyl-D-glutamate racemase: Teth39_0865.
* L-Glutamate <=> D-Glutamate (R00260, EC 5.1.1.3). Catalysed by glutamate racemase: Teth39_1335, Teth39_1706.
* L-Ornithine <=> D-Ornithine (R00672, EC 5.1.1.12). Catalysed by ornithine racemase: Teth39_1046.
* D-Proline => 5-Aminopentanoate. 5-Aminopentanoate <=> D-Proline (R02825, EC 1.4.1.12). Catalysed by 2,4-diaminopentanoate dehydrogenase: Teth39_1040.
* LL-2,6-Diaminoheptanedioate <=> meso-2,6-Diaminoheptanedioate (R02735, EC 5.1.1.7). Catalysed by diaminopimelate epimerase: Teth39_1327.
* meso-2,6-Diaminoheptanedioate => L-Lysine. meso-2,6-Diaminoheptanedioate <=> L-Lysine + CO2 (R00451, EC 4.1.1.20). Catalysed by diaminopimelate decarboxylase: Teth39_0559.
* (2R,5S)-2,5-Diaminohexanoate => 2-Amino-5-oxohexanoate. (2R,5S)-2,5-Diaminohexanoate + H2O + NAD+ <=> 2-Amino-5-oxohexanoate + Ammonia + NADH + H+ (R04687, EC 1.4.1.12). Catalysed by 2,4-diaminopentanoate dehydrogenase: Teth39_1040.
* (2R,5S)-2,5-Diaminohexanoate => 2-Amino-5-oxohexanoate. (2R,5S)-2,5-Diaminohexanoate + H2O + NADP+ <=> 2-Amino-5-oxohexanoate + Ammonia + NADPH + H+ (R04688, EC 1.4.1.12). Catalysed by 2,4-diaminopentanoate dehydrogenase: Teth39_1040.

## Compounds on the reference map, across all species
Pyruvate; L-Glutamate; 2-Oxoglutarate; Oxaloacetate; Glycine; L-Alanine; L-Lysine; L-Aspartate; L-Arginine; L-Glutamine; L-Serine; L-Methionine; L-Ornithine; L-Phenylalanine; Acetaldehyde; L-Cysteine; D-Alanine; Putrescine; L-Histidine; L-Proline; Phenylpyruvate; L-Threonine; D-Glutamate; D-Aspartate; 5-Aminopentanoate; 2,5-Dioxopentanoate; D-Ornithine; N-Acetyl-L-glutamate; LL-2,6-Diaminoheptanedioate; meso-2,6-Diaminoheptanedioate; UDP-N-acetylmuramoyl-L-alanyl-D-glutamate; D-Lysine; D-Serine; D-Proline; D-Arginine; D-Cysteine; D-Glutamine; D-Threonine; D-Methionine; D-Alanyl-D-alanine; 5-Amino-2-oxopentanoic acid; Hydroxyproline; 4-Methylthio-2-oxobutanoic acid; Bacitracin; Cadaverine; D-Lombricine; 5-Oxo-D-proline; D-Phenylalanine; N-Phospho-D-lombricine; 6-Amino-2-oxohexanoate; 2-Amino-4-oxopentanoic acid; cis-4-Hydroxy-D-proline; 1-Pyrroline-2-carboxylate; 5-Guanidino-2-oxopentanoate; 5-D-Glutamyl-D-glutamyl-peptide; (2R,4S)-2,4-Diaminopentanoate; O-D-Alanyl-poly(ribitol phosphate); 1-Pyrroline-4-hydroxy-2-carboxylate; D-Alanyl-alanyl-poly(glycerolphosphate); (2R,5S)-2,5-Diaminohexanoate; N-Acetyl-D-phenylalanine; 2-Amino-5-oxohexanoate; Linatine; 2-Oxo-4-hydroxy-5-aminovalerate; Pyrrole-2-carboxylate; D-Histidine; Staphylopine; (2S)-2-Amino-4-{[(1R)-1-carboxy-2-(1H-imidazol-4-yl)ethyl]amino}butanoate; N-Acetyl-D-glutamate

## Related pathways
* Glycolysis / Gluconeogenesis; Citrate cycle (TCA cycle); Alanine, aspartate and glutamate metabolism; Glycine, serine and threonine metabolism; Cysteine and methionine metabolism; Lysine biosynthesis; Lysine degradation; Arginine and proline metabolism; Histidine metabolism; Phenylalanine metabolism; Peptidoglycan biosynthesis; Pyruvate metabolism
